Pyrimidine catabolism in Psychrobacter glaciei
Subsystem of Psychrobacter_glaciei_S33_bc28_testmultiplegenomes (TheMEMOLab/SalmonMicrobialGenomeAtlas_SMGA), a genome-scale metabolic model of Psychrobacter glaciei. It holds 8 reactions and 6 genes.

1. ATP:2-deoxy-5-hydroxymethylcytidine-5-diphosphate phosphotransferase
   2-Deoxy-5-hydroxymethylcytidine-5-diphosphate + ATP <=> 2-Deoxy-5-hydroxymethylcytidine-5-triphosphate + ADP  (cytosol)
   Genes: Psychrobacter_glaciei_S33_bc28__testmultiplegenomes.RAST.CDS.2587

2. DUTP Diphosphatase, EC 3.6.1.-, 3.6.1.23, 3.6.1.9
   dUTP + H2O => dUMP + H+ + Diphosphate  (cytosol)
   Genes: Psychrobacter_glaciei_S33_bc28__testmultiplegenomes.RAST.CDS.2503

3. 5-Nucleotidase (dUMP), EC 3.1.3.5, 3.1.3.89
   dUMP + H2O => Deoxyuridine + phosphate  (cytosol)
   Genes: Psychrobacter_glaciei_S33_bc28__testmultiplegenomes.RAST.CDS.2600 or Psychrobacter_glaciei_S33_bc28__testmultiplegenomes.RAST.CDS.2600 or Psychrobacter_glaciei_S33_bc28__testmultiplegenomes.RAST.CDS.1491 or Psychrobacter_glaciei_S33_bc28__testmultiplegenomes.RAST.CDS.1967

4. 5-Nucleotidase (dCMP), EC 3.1.3.5, 3.1.3.89
   dCMP + H2O => Deoxycytidine + phosphate  (cytosol)
   Genes: Psychrobacter_glaciei_S33_bc28__testmultiplegenomes.RAST.CDS.2600 or Psychrobacter_glaciei_S33_bc28__testmultiplegenomes.RAST.CDS.1491 or Psychrobacter_glaciei_S33_bc28__testmultiplegenomes.RAST.CDS.1967

5. 5-Nucleotidase (CMP), EC 3.1.3.5, 3.1.3.91
   CMP + H2O => Cytidine + phosphate  (cytosol)
   Genes: Psychrobacter_glaciei_S33_bc28__testmultiplegenomes.RAST.CDS.1967 or Psychrobacter_glaciei_S33_bc28__testmultiplegenomes.RAST.CDS.1491 or Psychrobacter_glaciei_S33_bc28__testmultiplegenomes.RAST.CDS.2600

6. 5-Nucleotidase (dTMP), EC 3.1.3.35, 3.1.3.5, 3.1.3.89
   dTMP + H2O => phosphate + Thymidine  (cytosol)
   Genes: Psychrobacter_glaciei_S33_bc28__testmultiplegenomes.RAST.CDS.1967 or Psychrobacter_glaciei_S33_bc28__testmultiplegenomes.RAST.CDS.1491 or Psychrobacter_glaciei_S33_bc28__testmultiplegenomes.RAST.CDS.2600

7. P1,P4-Bis(5-nucleosyl)-tetraphosphate nucleotidohydrolase
   H2O + P1,P4-Bis(5-uridyl) tetraphosphate; UppppU <=> 2 H+ + UMP + UTP  (cytosol)
   Genes: Psychrobacter_glaciei_S33_bc28__testmultiplegenomes.RAST.CDS.555

8. 5-Nucleotidase (UMP), EC 3.1.3.5
   H2O + UMP => phosphate + Uridine  (cytosol)
   Genes: Psychrobacter_glaciei_S33_bc28__testmultiplegenomes.RAST.CDS.1967 or Psychrobacter_glaciei_S33_bc28__testmultiplegenomes.RAST.CDS.1491 or Psychrobacter_glaciei_S33_bc28__testmultiplegenomes.RAST.CDS.2600

Genes: Psychrobacter_glaciei_S33_bc28__testmultiplegenomes.RAST.CDS.2587, Psychrobacter_glaciei_S33_bc28__testmultiplegenomes.RAST.CDS.2503, Psychrobacter_glaciei_S33_bc28__testmultiplegenomes.RAST.CDS.2600, Psychrobacter_glaciei_S33_bc28__testmultiplegenomes.RAST.CDS.1491, Psychrobacter_glaciei_S33_bc28__testmultiplegenomes.RAST.CDS.1967, Psychrobacter_glaciei_S33_bc28__testmultiplegenomes.RAST.CDS.555